DNA damage response > base excision repair (BER) > bifunctional DNA glycosylase/lyase (ROS1)
Solanum tuberosum, MapMan bin assignment (PLAZA 5.0)

Identifier: 14.5.4
Parent bin: DNA damage response > base excision repair (BER)

Genes assigned to this bin (1):
- LOC102597039 (protein ROS1-like)
